# Phytohormone action > ethylene > perception and signal transduction > EIN2-stabilizing factor (MHZ3)

Organism: Brassica napus
Source: MapMan bin assignment (PLAZA 5.0)

Genes assigned to this bin (5):
A06p15530 A07p29040 A07p29060 C05p17770 C06p32820

Identifier: 11.5.2.7
Parent bin: Phytohormone action > ethylene > perception and signal transduction
